Nitrate reduction (assimilation) in Paenibacillus cellulosilyticus

Class: Nitrogen metabolism. Proteins placed by automatic annotation (unreviewed entries).

Other members. Genes: DFQ01_130100 (A0A2V2YLP0), DFQ01_101181 (A0A2V2YZD1)
